Cyanoamino acid metabolism - Pendulispora brunnea
KEGG pathway pbru00460
Organism: Pendulispora brunnea (Prokaryotes > Bacteria > Myxococcota > Pendulispora)
The steps and any description are KEGG's general ones. This genome's genes are matched to them by orthology.
Only part of this genome's gene assignments is listed here.
Class: Metabolism > Metabolism of other amino acids

Reactions:
- 3-Cyano-L-alanine => gamma-Glutamyl-beta-cyanoalanine. 3-Cyano-L-alanine + L-Glutamate <=> gamma-Glutamyl-beta-cyanoalanine + H2O (R03970, EC 2.3.2.2). Catalysed by gamma-glutamyltranspeptidase / glutathione hydrolase: LZC95_01045, ggt (LZC95_06705), ggt (LZC95_24955), ggt (LZC95_46715).
- 3-Aminopropiononitrile => gamma-Glutamyl-beta-aminopropiononitrile. 3-Aminopropiononitrile + L-Glutamate <=> gamma-Glutamyl-beta-aminopropiononitrile + H2O (R03971, EC 2.3.2.2). Catalysed by gamma-glutamyltranspeptidase / glutathione hydrolase: LZC95_01045, ggt.
- Dhurrin => (S)-4-Hydroxymandelonitrile. Dhurrin + H2O <=> (S)-4-Hydroxymandelonitrile + beta-D-Glucose (R10035, EC 3.2.1.21). Catalysed by beta-glucosidase: LZC95_28570.
- Glycine <=> L-Serine. 5,10-Methylenetetrahydrofolate + Glycine + H2O <=> Tetrahydrofolate + L-Serine (R00945, EC 2.1.2.1). Catalysed by glycine hydroxymethyltransferase: LZC95_27080.
- Prunasin => Mandelonitrile. Prunasin + H2O <=> Mandelonitrile + D-Glucose (R02558, EC 3.2.1.21). Catalysed by beta-glucosidase: LZC95_28570.
- Amygdalin => Prunasin. Prunasin + D-Glucose <=> Amygdalin + H2O (R02985, EC 3.2.1.21). Catalysed by beta-glucosidase: LZC95_28570.
- Lotaustralin => (2R)-2-Hydroxy-2-methylbutanenitrile. Lotaustralin + H2O <=> (2R)-2-Hydroxy-2-methylbutanenitrile + beta-D-Glucose (R10039, EC 3.2.1.21). Catalysed by beta-glucosidase: LZC95_28570.
- Linamarin => Acetone cyanohydrin. Linamarin + H2O <=> Acetone cyanohydrin + beta-D-Glucose (R10040, EC 3.2.1.21). Catalysed by beta-glucosidase: LZC95_28570.
